Pathway: Streptomycin biosynthesis - Geobacillus thermocatenulatus
KEGG pathway gtm00521
Organism: Geobacillus thermocatenulatus (Prokaryotes > Bacteria > Bacilli > Geobacillus)
The steps and any description are KEGG's general ones. This genome's genes are matched to them by orthology.
Class: Metabolism > Biosynthesis of other secondary metabolites

## dTDP-L-Rha biosynthesis, Glc-1P => dTDP-L-Rha (module M00793, complete in this genome)
1. D-Glucose 1-phosphate => dTDP-glucose. dTTP + D-Glucose 1-phosphate <=> Diphosphate + dTDP-glucose (R02328, EC 2.7.7.24). Catalysed by glucose-1-phosphate thymidylyltransferase: GT3921_03060.
2. dTDP-glucose => dTDP-4-oxo-6-deoxy-D-glucose. dTDP-glucose <=> dTDP-4-oxo-6-deoxy-D-glucose + H2O (R06513, EC 4.2.1.46). Catalysed by dTDP-glucose 4,6-dehydratase: GT3921_03070.
3. dTDP-4-oxo-6-deoxy-D-glucose <=> dTDP-4-dehydro-beta-L-rhamnose (R06514, EC 5.1.3.13). Catalysed by dTDP-4-dehydrorhamnose 3,5-epimerase: GT3921_03065.
4. dTDP-4-dehydro-beta-L-rhamnose => dTDP-L-rhamnose. dTDP-L-rhamnose + NADP+ <=> dTDP-4-dehydro-beta-L-rhamnose + NADPH + H+ (R02777, EC 1.1.1.133). Catalysed by dTDP-4-dehydrorhamnose reductase: GT3921_03075.

## Further reactions
* D-Glucose 1-phosphate <=> D-Glucose 6-phosphate (R08639, EC 5.4.2.2). Catalysed by phosphoglucomutase: GT3921_16590; phosphomannomutase / phosphoglucomutase: GT3921_17385.
* 1D-myo-Inositol 3-phosphate => myo-Inositol. 1D-myo-Inositol 3-phosphate + H2O <=> myo-Inositol + Orthophosphate (R01187, EC 3.1.3.25). Catalysed by myo-inositol-1(or 4)-monophosphatase: GT3921_14150.
* D-Glucose => D-Glucose 6-phosphate. ATP + D-Glucose <=> ADP + D-Glucose 6-phosphate (R00299, EC 2.7.1.2). Catalysed by glucokinase: GT3921_07255.

## Modules complete in this genome
* dTDP-L-Rha biosynthesis, Glc-1P => dTDP-L-Rha (M00793)
